Organism: Marinobacterium iners DSM 11526. Proteins placed by automatic annotation (unreviewed entries).

Sub-pathway: (S)-dihydroorotate from bicarbonate
Step 1 of 3: carbamoyl-phosphate synthase (glutamine-hydrolyzing) (EC 6.3.5.5); glutaminase (EC 3.5.1.2). Genes: carA (SAMN02745729_11749, A0A1H4GMB1)
  hydrogencarbonate + L-glutamine + 2 ATP + H2O = carbamoyl phosphate + L-glutamate + 2 ADP + phosphate + 2 H(+) [RHEA:18633]
  L-glutamine + H2O = L-glutamate + NH4(+) [RHEA:15889]
Step 1 of 3: carbamoyl-phosphate synthase (glutamine-hydrolyzing) (EC 6.3.5.5); carbamoyl-phosphate synthase (ammonia) (EC 6.3.4.16). Genes: carB (SAMN02745729_11748, A0A1H4GKJ4)
  hydrogencarbonate + L-glutamine + 2 ATP + H2O = carbamoyl phosphate + L-glutamate + 2 ADP + phosphate + 2 H(+) [RHEA:18633]
  hydrogencarbonate + NH4(+) + 2 ATP = carbamoyl phosphate + 2 ADP + phosphate + 2 H(+) [RHEA:18029]
Step 2 of 3: aspartate carbamoyltransferase (EC 2.1.3.2). Genes: pyrB (SAMN02745729_10640, A0A1H4DCK5)
  carbamoyl phosphate + L-aspartate = N-carbamoyl-L-aspartate + phosphate + H(+) [RHEA:20013]
Step 3 of 3: dihydroorotase (EC 3.5.2.3). Genes: pyrC (SAMN02745729_10525, A0A1H4CIY2)
  (S)-dihydroorotate + H2O = N-carbamoyl-L-aspartate + H(+) [RHEA:24296]

Sub-pathway: orotate from (S)-dihydroorotate (quinone route)
Step 1 of 1: dihydroorotate dehydrogenase (quinone) (EC 1.3.5.2). Genes: pyrD (SAMN02745729_102311, A0A1H4A817)
  (S)-dihydroorotate + a quinone = orotate + a quinol [RHEA:30187]

Sub-pathway: UMP from orotate
Step 1 of 2: orotate phosphoribosyltransferase (EC 2.4.2.10). Genes: pyrE (SAMN02745729_1072, A0A1H4DT46)
  orotidine 5'-phosphate + diphosphate = orotate + 5-phospho-alpha-D-ribose 1-diphosphate [RHEA:10380]
Step 2 of 2: orotidine-5'-phosphate decarboxylase (EC 4.1.1.23). Genes: pyrF (SAMN02745729_105189, A0A1H4CWT1)
  orotidine 5'-phosphate + H(+) = UMP + CO2 [RHEA:11596]

Not placed at a step:
Other members. Genes: SAMN02745729_11332 (A0A1H4FYA6)

Pathway: UMP biosynthesis via de novo pathway (pyrimidine metabolism) in Marinobacterium iners DSM 11526.
